Organism: Allium sativum
Source: MapMan bin assignment (PLAZA 5.0)

Genes assigned to this bin (1):
- Asa3G02323

MapMan bin: Protein biosynthesis > organelle machinery > mitochondrial ribosome > large ribosomal subunit proteome > component mtRPL1
Identifier: 17.7.1.1.1
Parent bin: Protein biosynthesis > organelle machinery > mitochondrial ribosome > large ribosomal subunit proteome
